Organism: Physcomitrium patens
Source: MapMan bin assignment (PLAZA 5.0)

Genes assigned to this bin (1):
- Pp3c8_7820

MapMan bin: Enzyme classification > EC_6 ligases > EC_6.4 ligase forming carbon-carbon bond
Identifier: 50.6.4
Parent bin: Enzyme classification > EC_6 ligases
